Organism: Brachypodium distachyon
Source: PlantRegMap
Method: promoter motif matches that lie in conserved elements or pass the FunTFBS conservation filter

Targets with a functional binding site (FunTFBS) (2):
Bradi1g24368, Bradi2g44390

Targets with a motif in a conserved element (23):
Bradi1g59050, Bradi1g59250, Bradi1g62191, Bradi1g64978, Bradi1g69097, Bradi1g70670, Bradi1g71000, Bradi2g02780, Bradi2g34000, Bradi2g52026, Bradi2g56630, Bradi3g12510, Bradi3g16250, Bradi3g19070, Bradi3g19861, Bradi3g30790, Bradi3g38870, Bradi3g46747, Bradi4g00805, Bradi4g21645, Bradi5g02815, Bradi5g12227, Bradi5g17470

Regulon: Bradi2g37800 targets
